Cell cycle organisation > mitosis and meiosis > meiotic recombination > meiotic double strand break processing > MRE11-RAD50-NBS1 (MRN) complex > component MRE11
Setaria italica, MapMan bin assignment (PLAZA 5.0)

Identifier: 13.3.5.3.1.1
Parent bin: Cell cycle organisation > mitosis and meiosis > meiotic recombination > meiotic double strand break processing > MRE11-RAD50-NBS1 (MRN) complex

Genes assigned to this bin (2):
- Seita.6G043700
- Seita.7G254600
